EMBL GEMs Anaerolinea thermolimosa IMO 1: Fatty acid synthesis
Organism: Anaerolinea thermolimosa IMO 1
4 reactions.
The model file names no subsystems; reactions are grouped by the subsystem or pathway that their identifiers have in BiGG, VMH, KEGG or MetaCyc, so a group may be only a fragment of its pathway.

- Dodecanoyl-ACP (n-C12:0ACP) + 3 H+ + Malonyl-[acyl-carrier protein] + 2 NADPH => Acyl carrier protein + CO2 + H2O + Myristoyl-ACP (n-C14:0ACP) + 2 NADP+ in the cytosol. Fatty acid biosynthesis (n-C14:0), no gene assigned.
- 3 H+ + Malonyl-[acyl-carrier protein] + Myristoyl-ACP (n-C14:0ACP) + 2 NADPH => Acyl carrier protein + CO2 + H2O + 2 NADP+ + Palmitoyl-ACP (n-C16:0ACP) in the cytosol. Fatty acid biosynthesis (n-C16:0), no gene assigned.
- 2 H+ + Malonyl-[acyl-carrier protein] + NADPH + Palmitoyl-ACP (n-C16:0ACP) => Acyl carrier protein + CO2 + H2O + NADP+ + Cis-octadec-11-enoyl-[acyl-carrier protein] (n-C18:1) in the cytosol. Fatty acid biosynthesis (n-C18:1), no gene assigned.
- Dodecanoyl-ACP (n-C12:0ACP) + 2 H+ + Malonyl-[acyl-carrier protein] + NADPH => Acyl carrier protein + CO2 + H2O + NADP+ + Cis-tetradec-7-enoyl-[acyl-carrier protein] (n-C14:1) in the cytosol. Fatty acid biosynthesis (n-C14:1), no gene assigned.